Nitrate reduction (denitrification) in Halosimplex pelagicum

Class: Nitrogen metabolism. Proteins placed by automatic annotation (unreviewed entries).

Sub-pathway: dinitrogen from nitrate
Step 4 of 4: nitrous-oxide reductase (EC 1.7.2.4). Genes: HZS54_21460 (A0A7D5PD53)
  N2 + 2 Fe(III)-[cytochrome c] + H2O = nitrous oxide + 2 Fe(II)-[cytochrome c] + 2 H(+) [RHEA:43108]
